Pathway: Galactose metabolism - Marinimicrobium sp. C6131
KEGG pathway mke00052
Organism: Marinimicrobium sp. C6131 (Prokaryotes > Bacteria > other Gammaproteobacteria > Marinimicrobium)
The steps and any description are KEGG's general ones. This genome's genes are matched to them by orthology.
Class: Metabolism > Carbohydrate metabolism

## Galactose degradation, Leloir pathway, galactose => alpha-D-glucose-1P (module M00632, complete in this genome)
(1) D-Galactose <=> alpha-D-Galactose (R10619, EC 5.1.3.3). Catalysed by aldose 1-epimerase: OOT55_00090, OOT55_13305.
(2) alpha-D-Galactose => alpha-D-Galactose 1-phosphate. ATP + alpha-D-Galactose <=> ADP + alpha-D-Galactose 1-phosphate (R01092, EC 2.7.1.6). Catalysed by galactokinase: galK (OOT55_00325), galK (OOT55_13295).
(3) alpha-D-Galactose 1-phosphate + UDP-glucose <=> UDP-alpha-D-galactose + D-Glucose 1-phosphate. UDP-glucose + alpha-D-Galactose 1-phosphate <=> D-Glucose 1-phosphate + UDP-alpha-D-galactose (R00955, EC 2.7.7.12). Catalysed by UDPglucose--hexose-1-phosphate uridylyltransferase: OOT55_00320, OOT55_13300.
(4) UDP-alpha-D-galactose <=> UDP-glucose. UDP-glucose <=> UDP-alpha-D-galactose (R00291, EC 5.1.3.2). Catalysed by UDP-glucose 4-epimerase: galE (OOT55_00315), galE (OOT55_09635), galE (OOT55_13310).

## Further reactions
D-Tagatose 6-phosphate <=> D-Tagatose 1,6-bisphosphate. D-Tagatose 6-phosphate + ATP <=> D-Tagatose 1,6-bisphosphate + ADP (R03236, EC 2.7.1.11). Catalysed by ATP-dependent phosphofructokinase / diphosphate-dependent phosphofructokinase: OOT55_15955.
D-Galactose <=> D-Tagatose (R13545, EC 5.3.1.4). Catalysed by L-arabinose isomerase: araA (OOT55_00055).
Sucrose => D-Glucose + D-Fructose. Sucrose + H2O <=> D-Fructose + D-Glucose (R00801, EC 3.2.1.20). Catalysed by alpha-glucosidase: OOT55_09165, OOT55_12455.
D-Glucose 1-phosphate <=> UDP-glucose. UTP + D-Glucose 1-phosphate <=> Diphosphate + UDP-glucose (R00289, EC 2.7.7.9). Catalysed by UTP--glucose-1-phosphate uridylyltransferase: galU (OOT55_04215).
D-Glucose 1-phosphate <=> alpha-D-Glucose 6-phosphate (R00959, EC 5.4.2.2). Catalysed by phosphomannomutase / phosphoglucomutase: OOT55_12945.

## Modules complete in this genome
Galactose degradation, Leloir pathway, galactose => alpha-D-glucose-1P (M00632)
UDP-Gal biosynthesis, Gal => UDP-Gal (M00554)
